Pathway: Sphingolipid metabolism - Parabacteroides goldsteinii
KEGG pathway pgol00600
Organism: Parabacteroides goldsteinii (Prokaryotes > Bacteria > Bacteroidota > Parabacteroides)
Derived from the reference map by orthology, which does not show that the pathway is active here.
Class: Metabolism > Lipid metabolism

Reactions
- Digalactosylceramide => Galactosylceramide. Digalactosylceramide + H2O <=> Galactosylceramide + D-Galactose (R04019, EC 3.2.1.22). Catalysed by alpha-galactosidase: K6V26_09745, K6V26_21820, K6V26_23250, K6V26_23255, K6V26_23270.
- Sulfatide => Galactosylceramide. Sulfatide + H2O <=> Galactosylceramide + Sulfate (R04856, EC 3.1.6.1). Catalysed by arylsulfatase: K6V26_01490.
- Glucosylceramide => N-Acylsphingosine. Glucosylceramide + H2O <=> D-Glucose + N-Acylsphingosine (R01498, EC 3.2.1.45). Catalysed by glucosylceramidase: K6V26_16840.
- Lactosylceramide => Glucosylceramide. Lactosylceramide + H2O <=> Glucosylceramide + D-Galactose (R03355, EC 3.2.1.23). Catalysed by beta-galactosidase: K6V26_02555, K6V26_04465, K6V26_05155, K6V26_06745, K6V26_06820, K6V26_06860, K6V26_12225, K6V26_14325, K6V26_16055, K6V26_17140, K6V26_17200, K6V26_18075, K6V26_18635, K6V26_21950, K6V26_23680, K6V26_24845.
- Gangliotriaosylceramide-II3 sulfate => Lactosylceramide sulfate. Gangliotriaosylceramide-II3 sulfate + H2O <=> Lactosylceramide sulfate + N-Acetyl-D-galactosamine (R12963, EC 3.2.1.52). Catalysed by hexosaminidase: K6V26_08450, K6V26_09700, K6V26_10620, K6V26_10970, K6V26_12220, K6V26_20455, K6V26_20715, K6V26_21625, K6V26_21800, K6V26_26300, K6V26_26440, K6V26_26560.
- GM4 => Galactosylceramide. Galactosylceramide + N-Acetylneuraminate <=> GM4 + H2O (R04018, EC 3.2.1.18). Catalysed by sialidase-1: K6V26_22095.
- Globoside => alpha-D-Galactosyl-(1->4)-beta-D-galactosyl-(1->4)-beta-D-glucosyl-(1<->1)-ceramide. alpha-D-Galactosyl-(1->4)-beta-D-galactosyl-(1->4)-beta-D-glucosyl-(1<->1)-ceramide + N-Acetyl-D-galactosamine <=> Globoside + H2O (R04184, EC 3.2.1.52). Catalysed by hexosaminidase: K6V26_08450, K6V26_09700, K6V26_10620, K6V26_10970, K6V26_12220, K6V26_20455, K6V26_20715, K6V26_21625, K6V26_21800, K6V26_26300, K6V26_26440, K6V26_26560.
- alpha-D-Galactosyl-(1->4)-beta-D-galactosyl-(1->4)-beta-D-glucosyl-(1<->1)-ceramide => Lactosylceramide. alpha-D-Galactosyl-(1->4)-beta-D-galactosyl-(1->4)-beta-D-glucosyl-(1<->1)-ceramide + H2O <=> D-Galactose + Lactosylceramide (R03618, EC 3.2.1.22). Catalysed by alpha-galactosidase: K6V26_09745, K6V26_21820, K6V26_23250, K6V26_23255, K6V26_23270.
- N-Acetyl-D-galactosaminyl-(N-acetylneuraminyl)-D-galactosyl-D-glucosylceramide => GM3. N-Acetyl-D-galactosaminyl-(N-acetylneuraminyl)-D-galactosyl-D-glucosylceramide + H2O <=> GM3 + N-Acetyl-D-galactosamine (R04586, EC 3.2.1.52). Catalysed by hexosaminidase: K6V26_08450, K6V26_09700, K6V26_10620, K6V26_10970, K6V26_12220, K6V26_20455, K6V26_20715, K6V26_21625, K6V26_21800, K6V26_26300, K6V26_26440, K6V26_26560.
- GM3 => Lactosylceramide. Lactosylceramide + N-Acetylneuraminate <=> GM3 + H2O (R03491, EC 3.2.1.18). Catalysed by sialidase-1: K6V26_22095.
- GA2 => Lactosylceramide. GA2 + H2O <=> Lactosylceramide + N-Acetyl-D-galactosamine (R03492, EC 3.2.1.52). Catalysed by hexosaminidase: K6V26_08450, K6V26_09700, K6V26_10620, K6V26_10970, K6V26_12220, K6V26_20455, K6V26_20715, K6V26_21625, K6V26_21800, K6V26_26300, K6V26_26440, K6V26_26560.
- D-Glucosylsphingosine => Sphingosine. D-Glucosylsphingosine + H2O <=> D-Glucose + Sphingosine (R13178, EC 3.2.1.45). Catalysed by glucosylceramidase: K6V26_16840.
